Organism: Homo sapiens
Evidence: text mining, prediction, high-throughput screens or automatic expansion of pathway diagrams; not curated as such by hand

Text-mined or predicted regulation:
Transcription factors without a cited paper, each regulates transcription of [this gene product]: CTCF, FOS, FOXP1, STAT1, ZNF263 [PAZAR, DoRothEA confidence D]

Intercellular roles and location: ecm, secreted

Target: BSPH1
Identifier: Q075Z2
Protein name: Binder of sperm protein homolog 1